Organism: Rippkaea orientalis PCC 8801, genome GCF_000021805.1 (Cyanobacteriota); 8 of 11 orthologous groups of one pathway present.

- Gdh, Glucose 1-dehydrogenase (COG1063; EC 1.1.1.47): PCC8801_RS11325 (WP_012595607.1, 317 aa)
  (1) D-glucose + NADP(+) = D-glucono-1,5-lactone + NADPH + H(+). (2) D-glucose + NAD(+) = D-glucono-1,5-lactone + NADH + H(+)
- Gld, Glucose 1-dehydrogenase (COG2303; EC 1.1.5.9): PCC8801_RS15335 (WP_012596378.1, 607 aa)
  a quinone + D-glucose = D-glucono-1,5-lactone + a quinol
- Gnl, Gluconolactonase (COG3386; EC 3.1.1.17): PCC8801_RS15375 (WP_012596386.1, 337 aa), PCC8801_RS18995 (WP_012597098.1, 394 aa), PCC8801_RS19410 (WP_012597168.1, 347 aa)
  D-glucono-1,5-lactone + H2O = D-gluconate + H(+)
- GntK, Gluconate kinase (COG3265; EC 2.7.1.12): PCC8801_RS12605 (WP_012595850.1, 161 aa)
  D-gluconate + ATP = 6-phospho-D-gluconate + ADP + H(+)
- GntF, Gluconate kinase (COG1070; EC 2.7.1.12): PCC8801_RS12905 (WP_012595908.1, 417 aa)
  D-gluconate + ATP = 6-phospho-D-gluconate + ADP + H(+)
- Gad, Gluconate dehydratase (COG4948; EC 4.2.1.39): PCC8801_RS05895 (WP_012594548.1, 322 aa), PCC8801_RS21200 (WP_015957394.1, 350 aa)
  D-gluconate = 2-dehydro-3-deoxy-D-gluconate + H2O
- CutA, Glyceraldehyde dehydrogenase large chain (COG1529; EC 1.2.99.8): PCC8801_RS01830 (WP_012593745.1, 365 aa)
  D-glyceraldehyde + A + H2O = (R)-glycerate + AH2 + H(+)
- CutC, Glyceraldehyde dehydrogenase small chain (COG2080; EC 1.2.99.8): PCC8801_RS01825 (WP_012593744.1, 150 aa)
  D-glyceraldehyde + A + H2O = (R)-glycerate + AH2 + H(+)
Not found in this genome: CutB (COG1319), GckA (COG2379), GarK (COG1929)

Pathway or system: Non-phosphorylated Entner-Doudoroff pathway.
